Organism: Coccomyxa subellipsoidea C-169. Proteins placed by automatic annotation (unreviewed entries).

Sub-pathway: glutathione from L-cysteine and L-glutamate
Step 1 of 2: glutamate--cysteine ligase (EC 6.3.2.2). Genes: COCSUDRAFT_29492 (I0YUN5)
  L-cysteine + L-glutamate + ATP = gamma-L-glutamyl-L-cysteine + ADP + phosphate + H(+) [RHEA:13285]
Step 2 of 2: glutathione synthase (EC 6.3.2.3). Genes: COCSUDRAFT_52209 (I0ZAA4)
  gamma-L-glutamyl-L-cysteine + glycine + ATP = glutathione + ADP + phosphate + H(+) [RHEA:13557]

Pathway: glutathione biosynthesis (sulfur metabolism) in Coccomyxa subellipsoidea C-169.
